Organism: Stieleria maiorica. Proteins placed by automatic annotation (unreviewed entries).

Sub-pathway: 5-phospho-alpha-D-ribose 1-diphosphate from D-ribose 5-phosphate (route I)
Step 1 of 1: ribose-phosphate diphosphokinase (EC 2.7.6.1). Genes: prs (Mal15_53490, A0A5B9MIS8)
  D-ribose 5-phosphate + ATP = 5-phospho-alpha-D-ribose 1-diphosphate + AMP + H(+) [RHEA:15609]

Pathway: 5-phospho-alpha-D-ribose 1-diphosphate biosynthesis (metabolic intermediate biosynthesis) in Stieleria maiorica.
